Cornified envelope formation - Anopheles darlingi (American malaria mosquito)
KEGG pathway adar04382
Organism: Anopheles darlingi (American malaria mosquito) (Eukaryotes > Animals > Insects > Diptera)
Genes are placed on KEGG's reference pathway by orthology. The organism may not use every step.
Only part of this genome's gene assignments is listed here.
Class: Organismal Systems > Development and regeneration

## Genes
* GlcT (125953614): ceramide glucosyltransferase [K00720; EC 2.4.1.80]
* 125950752: glucosylceramidase [K01201; EC 3.2.1.45]
* Fur1 (125949487): furin [K01349; EC 3.4.21.75]
* Pp2A-29B (125949961): serine/threonine-protein phosphatase 2A regulatory subunit A [K03456]
* tws (125950279): serine/threonine-protein phosphatase 2A regulatory subunit B [K04354]
* mts (125952025): serine/threonine-protein phosphatase 2A catalytic subunit [K04382; EC 3.1.3.16]
* Kdsr (125951191): 3-dehydrosphinganine reductase [K04708; EC 1.1.1.102]
* vkg (125959034): collagen alpha-1(IV) chain [K06237]
* LanA (125956471): laminin, alpha 3/5 [K06240]
* 125960035: non-lysosomal glucosylceramidase [K17108; EC 3.2.1.45]
* Liprin-gamma (125955988): kazrin [K28344]
